Pathway: Sphingolipid metabolism - Propithecus coquereli (Coquerel's sifaka)
KEGG pathway pcoq00600
Organism: Propithecus coquereli (Coquerel's sifaka) (Eukaryotes > Animals > Mammals > Primates)
Genes are placed on KEGG's reference pathway by orthology. The organism may not use every step.
Class: Metabolism > Lipid metabolism

## Sphingosine biosynthesis (module M00099, complete in this genome)
1) Palmitoyl-CoA => 3-Dehydrosphinganine. Palmitoyl-CoA + L-Serine <=> 3-Dehydrosphinganine + CoA + CO2 (R01281, EC 2.3.1.50). Catalysed by serine palmitoyltransferase: SPTLC3 (105807149), SPTLC1 (105817776), SPTLC2 (105819759).
2) 3-Dehydrosphinganine => Sphinganine. Sphinganine + NADP+ <=> 3-Dehydrosphinganine + NADPH + H+ (R02978, EC 1.1.1.102). Catalysed by 3-dehydrosphinganine reductase: KDSR (105811150).
3) Sphinganine => Dihydroceramide. Acyl-CoA + Sphinganine <=> CoA + Dihydroceramide (R06517, EC 2.3.1.291, 2.3.1.297, 2.3.1.298, 2.3.1.299). Catalysed by sphingoid base N-stearoyltransferase: CERS1 (105818135); sphingoid base N-palmitoyltransferase: CERS6 (105815535), CERS5 (105818316); very-long-chain ceramide synthase: CERS4 (105807950), CERS2 (105821955); very-long-chain ceramide synthase / ultra-long-chain ceramide synthase: CERS3 (105808927).
4) Dihydroceramide => N-Acylsphingosine. Dihydroceramide + 2 Ferrocytochrome b5 + Oxygen + 2 H+ <=> N-Acylsphingosine + 2 Ferricytochrome b5 + 2 H2O (R06519, EC 1.14.19.17). Catalysed by sphingolipid 4-desaturase/C4-monooxygenase: DEGS1 (105810149), DEGS2 (105814978).
5) N-Acylsphingosine => Sphingosine. N-Acylsphingosine + H2O <=> Fatty acid + Sphingosine (R01494, EC 3.5.1.23). Catalysed by alkaline ceramidase: ACER1 (105811910), ACER2 (105827005); acid ceramidase: ASAH1 (105825204); neutral ceramidase: ASAH2 (105822642).

## Lactosylceramide biosynthesis (module M00066, complete in this genome)
1) N-Acylsphingosine => Glucosylceramide. UDP-glucose + N-Acylsphingosine <=> UDP + Glucosylceramide (R01497, EC 2.4.1.80). Catalysed by ceramide glucosyltransferase: UGCG (105807748).
2) Glucosylceramide => Lactosylceramide. Glucosylceramide + UDP-alpha-D-galactose <=> Lactosylceramide + UDP (R03354, EC 2.4.1.274). Catalysed by beta-1,4-galactosyltransferase 6: B4GALT6 (105820141); beta-1,4-galactosyltransferase 5: B4GALT5 (105818615).

## Sphingosine degradation (module M00100, complete in this genome)
1) Sphingosine => Sphingosine 1-phosphate. Sphingosine + ATP <=> Sphingosine 1-phosphate + ADP (R01926, EC 2.7.1.91). Catalysed by sphingosine kinase: SPHK2 (105809328), SPHK1 (105824708).
2) Sphingosine 1-phosphate => Ethanolamine phosphate. Sphingosine 1-phosphate <=> Ethanolamine phosphate + Hexadecenal (R06516, EC 4.1.2.27). Catalysed by sphinganine-1-phosphate aldolase: SGPL1 (105826051).

## Sulfoglycolipids biosynthesis, ceramide/1-alkyl-2-acylglycerol => sulfatide/seminolipid (module M00067, complete in this genome)
1) N-Acylsphingosine => Galactosylceramide. UDP-alpha-D-galactose + N-Acylsphingosine <=> UDP + Galactosylceramide (R01500, EC 2.4.1.47). Catalysed by ceramide galactosyltransferase: UGT8 (105818926).
2) Galactosylceramide => Sulfatide. 3'-Phosphoadenylyl sulfate + Galactosylceramide <=> Adenosine 3',5'-bisphosphate + Sulfatide (R04017, EC 2.8.2.11). Catalysed by galactosylceramide sulfotransferase: GAL3ST1 (105821299).
3) New starting compound: 1-Alkyl-2-acylglycerol => Galactosyl-1-alkyl-2-acylglycerol. 1-Alkyl-2-acylglycerol + UDP-alpha-D-galactose <=> Galactosyl-1-alkyl-2-acylglycerol + UDP (R10804, EC 2.4.1.47). Catalysed by ceramide galactosyltransferase: UGT8.
4) Galactosyl-1-alkyl-2-acylglycerol => Seminolipid. 3'-Phosphoadenylyl sulfate + Galactosyl-1-alkyl-2-acylglycerol <=> Adenosine 3',5'-bisphosphate + Seminolipid (R10805, EC 2.8.2.11). Catalysed by galactosylceramide sulfotransferase: GAL3ST1.

## Further reactions
- Dihydroceramide => Sphinganine. Dihydroceramide + H2O <=> Fatty acid + Sphinganine (R06518, EC 3.5.1.23). Catalysed by dihydroceramidase: ACER3 (105811406); acid ceramidase: ASAH1; neutral ceramidase: ASAH2.
- Sphinganine => Sphinganine 1-phosphate. ATP + Sphinganine <=> ADP + Sphinganine 1-phosphate (R02976, EC 2.7.1.91). Catalysed by sphingosine kinase: SPHK2, SPHK1.
- Sphinganine 1-phosphate => Ethanolamine phosphate. Sphinganine 1-phosphate <=> Ethanolamine phosphate + Hexadecanal (R02464, EC 4.1.2.27). Catalysed by sphinganine-1-phosphate aldolase: SGPL1.
- Sphinganine 1-phosphate => Sphinganine. Sphinganine 1-phosphate + H2O <=> Sphinganine + Orthophosphate (R06520, EC 3.1.3.4). Catalysed by phospholipid phosphatase: PLPP3 (105806336), PLPP2 (105811303), PLPP1 (105819121); sphingosine-1-phosphate phosphatase 1: SGPP1 (105819798); sphingosine-1-phosphate phosphotase 2: SGPP2 (105808772).
- Phytoceramide => Phytosphingosine. Phytoceramide + H2O <=> Fatty acid + Phytosphingosine (R06528, EC 3.5.1.23). Catalysed by acid ceramidase: ASAH1; neutral ceramidase: ASAH2.
- N-Acylsphingosine => Ceramide 1-phosphate. ATP + N-Acylsphingosine <=> ADP + Ceramide 1-phosphate (R01495, EC 2.7.1.138). Catalysed by ceramide kinase: CERK (105819374).
- Ceramide 1-phosphate => N-Acylsphingosine. Ceramide 1-phosphate + H2O <=> N-Acylsphingosine + Orthophosphate (R06522, EC 3.1.3.4). Catalysed by phospholipid phosphatase: PLPP3, PLPP2, PLPP1; sphingosine-1-phosphate phosphatase 1: SGPP1; sphingosine-1-phosphate phosphotase 2: SGPP2.
- Galactosylceramide => N-Acylsphingosine. Galactosylceramide + H2O <=> D-Galactose + N-Acylsphingosine (R03617, EC 3.2.1.46). Catalysed by galactosylceramidase: GALC (105807113).
- Sphingomyelin => N-Acylsphingosine. Sphingomyelin + H2O <=> N-Acylsphingosine + Choline phosphate (R02541, EC 3.1.4.12). Catalysed by sphingomyelin phosphodiesterase: SMPD1 (105818403); sphingomyelin phosphodiesterase 2: SMPD2 (105815924); sphingomyelin phosphodiesterase 3: SMPD3 (105823324); sphingomyelin phosphodiesterase 4: SMPD4 (105822385), 105823723; ectonucleotide pyrophosphatase/phosphodiesterase family member 7: ENPP7 (105825316).
- N-Acylsphingosine <=> Sphingomyelin. N-Acylsphingosine + Phosphatidylcholine <=> Sphingomyelin + 1,2-Diacyl-sn-glycerol (R08969, EC 2.7.8.27). Catalysed by sphingomyelin synthase / ceramide phosphoethanolamine synthase / phosphatidylethanolamine phospholipase C: SGMS2 (105818959), SGMS1 (105822727).
- N-Acylsphingosine => Ceramide phosphoethanolamine. Phosphatidylethanolamine + N-Acylsphingosine <=> Ceramide phosphoethanolamine + 1,2-Diacyl-sn-glycerol (R13541, EC 2.7.8.48). Catalysed by sphingomyelin synthase / ceramide phosphoethanolamine synthase / phosphatidylethanolamine phospholipase C: SGMS2, SGMS1.
- Digalactosylceramide => Galactosylceramide. Digalactosylceramide + H2O <=> Galactosylceramide + D-Galactose (R04019, EC 3.2.1.22). Catalysed by alpha-galactosidase: GLA (105814939).
- Sulfatide => Galactosylceramide. Sulfatide + H2O <=> Galactosylceramide + Sulfate (R04856, EC 3.1.6.8). Catalysed by arylsulfatase A: ARSA (105813956).
- Digalactosylceramide => Digalactosylceramide sulfate. 3'-Phosphoadenylyl sulfate + Digalactosylceramide <=> Adenosine 3',5'-bisphosphate + Digalactosylceramide sulfate (R05105, EC 2.8.2.11). Catalysed by galactosylceramide sulfotransferase: GAL3ST1.
- Sphingosine => N-Acylsphingosine. Acyl-CoA + Sphingosine <=> CoA + N-Acylsphingosine (R01496, EC 2.3.1.291, 2.3.1.297, 2.3.1.298, 2.3.1.299). Catalysed by sphingoid base N-stearoyltransferase: CERS1; sphingoid base N-palmitoyltransferase: CERS6, CERS5; very-long-chain ceramide synthase: CERS4, CERS2; very-long-chain ceramide synthase / ultra-long-chain ceramide synthase: CERS3.
- Sphingosine => Psychosine. UDP-alpha-D-galactose + Sphingosine <=> UDP + Psychosine (R01928, EC 2.4.1.47). Catalysed by ceramide galactosyltransferase: UGT8.
- Psychosine => Sphingosine. Psychosine + H2O <=> D-Galactose + Sphingosine (R13179, EC 3.2.1.46). Catalysed by galactosylceramidase: GALC.
- Glucosylceramide => N-Acylsphingosine. Glucosylceramide + H2O <=> D-Glucose + N-Acylsphingosine (R01498, EC 3.2.1.45). Catalysed by glucosylceramidase: GBA1 (105821903); non-lysosomal glucosylceramidase: GBA2 (105820014).
- Lactosylceramide => Glucosylceramide. Lactosylceramide + H2O <=> Glucosylceramide + D-Galactose (R03355, EC 3.2.1.23). Catalysed by beta-galactosidase: GLB1 (105812427).
- Lactosylceramide => Lactosylceramide sulfate. 3'-Phosphoadenylyl sulfate + Lactosylceramide <=> Adenosine 3',5'-bisphosphate + Lactosylceramide sulfate (R12960, EC 2.8.2.11). Catalysed by galactosylceramide sulfotransferase: GAL3ST1.
- Lactosylceramide sulfate => Lactosylceramide. Lactosylceramide sulfate + H2O <=> Lactosylceramide + Sulfate (R12961, EC 3.1.6.8). Catalysed by arylsulfatase A: ARSA.
- Lactosylceramide sulfate => Gangliotriaosylceramide-II3 sulfate. UDP-N-acetyl-D-galactosamine + Lactosylceramide sulfate <=> UDP + Gangliotriaosylceramide-II3 sulfate (R12962, EC 2.4.1.92). Catalysed by (N-Acetylneuraminyl)-galactosylglucosylceramide N-acetylgalactosaminyltransferase: B4GALNT1 (105818113).
- Gangliotriaosylceramide-II3 sulfate => Lactosylceramide sulfate. Gangliotriaosylceramide-II3 sulfate + H2O <=> Lactosylceramide sulfate + N-Acetyl-D-galactosamine (R12963, EC 3.2.1.52). Catalysed by hexosaminidase: HEXA (105807236), HEXB (105826593).
- Sphingosine 1-phosphate => Sphingosine. Sphingosine 1-phosphate + H2O <=> Sphingosine + Orthophosphate (R06521, EC 3.1.3.4). Catalysed by phospholipid phosphatase: PLPP3, PLPP2, PLPP1; sphingosine-1-phosphate phosphatase 1: SGPP1; sphingosine-1-phosphate phosphotase 2: SGPP2.
- GM4 => Galactosylceramide. Galactosylceramide + N-Acetylneuraminate <=> GM4 + H2O (R04018, EC 3.2.1.18). Catalysed by sialidase-1: NEU1 (105817874); sialidase-2/3/4: NEU3 (105811422), NEU2 (105822346), NEU4 (105824486).
- Globoside => alpha-D-Galactosyl-(1->4)-beta-D-galactosyl-(1->4)-beta-D-glucosyl-(1<->1)-ceramide. alpha-D-Galactosyl-(1->4)-beta-D-galactosyl-(1->4)-beta-D-glucosyl-(1<->1)-ceramide + N-Acetyl-D-galactosamine <=> Globoside + H2O (R04184, EC 3.2.1.52). Catalysed by hexosaminidase: HEXA, HEXB.
- alpha-D-Galactosyl-(1->4)-beta-D-galactosyl-(1->4)-beta-D-glucosyl-(1<->1)-ceramide => Lactosylceramide. alpha-D-Galactosyl-(1->4)-beta-D-galactosyl-(1->4)-beta-D-glucosyl-(1<->1)-ceramide + H2O <=> D-Galactose + Lactosylceramide (R03618, EC 3.2.1.22). Catalysed by alpha-galactosidase: GLA.
- D-Galactosyl-N-acetyl-D-galactosaminyl-(N-acetylneuraminyl)-D-galactosyl-D-glucosylceramide => N-Acetyl-D-galactosaminyl-(N-acetylneuraminyl)-D-galactosyl-D-glucosylceramide. D-Galactosyl-N-acetyl-D-galactosaminyl-(N-acetylneuraminyl)-D-galactosyl-D-glucosylceramide + H2O <=> N-Acetyl-D-galactosaminyl-(N-acetylneuraminyl)-D-galactosyl-D-glucosylceramide + D-Galactose (R04633, EC 3.2.1.23). Catalysed by beta-galactosidase: GLB1.
- N-Acetyl-D-galactosaminyl-(N-acetylneuraminyl)-D-galactosyl-D-glucosylceramide => GM3. N-Acetyl-D-galactosaminyl-(N-acetylneuraminyl)-D-galactosyl-D-glucosylceramide + H2O <=> GM3 + N-Acetyl-D-galactosamine (R04586, EC 3.2.1.52). Catalysed by hexosaminidase: HEXA, HEXB.
- GM3 => Lactosylceramide. Lactosylceramide + N-Acetylneuraminate <=> GM3 + H2O (R03491, EC 3.2.1.18). Catalysed by sialidase-1: NEU1; sialidase-2/3/4: NEU3, NEU2, NEU4.
- GA1 => GA2. GA1 + H2O <=> GA2 + D-Galactose (R05112, EC 3.2.1.23). Catalysed by beta-galactosidase: GLB1.
- GA2 => Lactosylceramide. GA2 + H2O <=> Lactosylceramide + N-Acetyl-D-galactosamine (R03492, EC 3.2.1.52). Catalysed by hexosaminidase: HEXA, HEXB.
- D-Glucosylsphingosine => Sphingosine. D-Glucosylsphingosine + H2O <=> D-Glucose + Sphingosine (R13178, EC 3.2.1.45). Catalysed by glucosylceramidase: GBA1; non-lysosomal glucosylceramidase: GBA2.

## Other genes on the map
- PSAPL1 (105820284): proactivator polypeptide-like 1 [K12382]
- GM2A (105821549): ganglioside GM2 activator [K12383]
- PSAP (105825471): prosaposin isoform X1 [K12382]

## Compounds on the reference map, across all species
L-Serine; Palmitoyl-CoA; N-Acylsphingosine; Sphingosine; Ethanolamine phosphate; Sphingomyelin; Sphinganine; Sphinganine 1-phosphate; Glucosylceramide; Lactosylceramide; Psychosine; Galactosylceramide; 3-Dehydrosphinganine; Ceramide 1-phosphate; D-Glucosylsphingosine; Globoside; Lactosylceramide sulfate; Sphingosyl-phosphocholine; GM3; alpha-D-Galactosyl-(1->4)-beta-D-galactosyl-(1->4)-beta-D-glucosyl-(1<->1)-ceramide; N-Acetyl-D-galactosaminyl-(N-acetylneuraminyl)-D-galactosyl-D-glucosylceramide; D-Galactosyl-N-acetyl-D-galactosaminyl-(N-acetylneuraminyl)-D-galactosyl-D-glucosylceramide; Ceramide 2-aminoethylphosphonate; Ceramide phosphoethanolamine; Sphingosine 1-phosphate; Sulfatide; Digalactosylceramide; Digalactosylceramide sulfate; GM4; GA2; GA1; Dihydroceramide; Phytosphingosine; Phytoceramide; Gangliotriaosylceramide-II3 sulfate

## Modules complete in this genome
- Lactosylceramide biosynthesis (M00066)
- Sphingosine biosynthesis (M00099)
- Sphingosine degradation (M00100)
- Sulfoglycolipids biosynthesis, ceramide/1-alkyl-2-acylglycerol => sulfatide/seminolipid (M00067)
- Ceramide biosynthesis (M00094)

## Related pathways
- Glycine, serine and threonine metabolism; Glycosphingolipid biosynthesis - lacto and neolacto series; Glycosphingolipid biosynthesis - globo and isoglobo series; Glycosphingolipid biosynthesis - ganglio series
